Bradyrhizobium diazoefficiens XF11
==================================

Carbohydrate-active enzymes of this genome, by CAZy family (locus or protein name [GenBank protein]).
Taxonomy ID: 1355477
Lineage: cellular organisms; Bacteria; Pseudomonadati; Pseudomonadota; Alphaproteobacteria; Hyphomicrobiales; Nitrobacteraceae; Bradyrhizobium
Glycoside Hydrolases (GH) in 47 proteins; GlycosylTransferases (GT) in 70 proteins; Carbohydrate Esterases (CE) in 7 proteins; Carbohydrate-Binding Modules (CBM) in 5 proteins

GH1 (3): XF11B_49310 [BCF00911.1]; XF11B_65210 [BCF02501.1]; XF11B_14630 (BgL) [BCE97442.1]
GH3 (2): XF11B_50390 [BCF01019.1]; XF11B_79720 [BCF03952.1]
GH5 (1): XF11B_35430 [BCE99522.1]
GH10 (1): XF11B_23760 (XynA) [BCE98355.1]
GH12 (2): XF11B_17620 [BCE97741.1]; XF11B_21190 [BCE98098.1]
GH13 (5): XF11B_70980 [BCF03078.1]; XF11B_71020 [BCF03082.1]; XF11B_70970 [BCF03077.1]; XF11B_09550 [BCE96934.1]; XF11B_09540 [BCE96933.1]
GH15 (1): XF11B_70950 [BCF03075.1]
GH16 (1): XF11B_14620 [BCE97441.1]
GH17 (1): XF11B_48770 (NdvC) [BCF00857.1]
GH17+GT2 (1): XF11B_48790 (NdvB) (fragment) [BCF00859.1]
GH23 (7): XF11B_69830 [BCF02963.1]; XF11B_50560 [BCF01036.1]; XF11B_54110 [BCF01391.1]; XF11B_54780 [BCF01458.1]; XF11B_28730 [BCE98852.1]; XF11B_57980 [BCF01778.1]; XF11B_00370 (fragment) [BCE96016.1]
GH28 (1): XF11B_21410 [BCE98120.1]
GH39 (1): XF11B_25100 [BCE98489.1]
GH50 (1): XF11B_49280 (fragment) [BCF00908.1]
GH77 (1): XF11B_70960 [BCF03076.1]
GH79 (1): XF11B_71360 [BCF03116.1]
GH88 (1): XF11B_19690 [BCE97948.1]
GH102 (1): XF11B_06810 [BCE96660.1]
GH103 (7): XF11B_70150 [BCF02995.1]; XF11B_76880 [BCF03668.1]; XF11B_46090 [BCF00589.1]; XF11B_40420 [BCF00022.1]; XF11B_50090 [BCF00989.1]; XF11B_25860 [BCE98565.1]; XF11B_16050 [BCE97584.1]
GH130 (1): XF11B_54820 [BCF01462.1]
GH176 (1): XF11B_29240 [BCE98903.1]
GHnc (3): XF11B_71930 [BCF03173.1]; XF11B_80500 [BCF04030.1]; XF11B_25050 [BCE98484.1]
GT1 (1): XF11B_28570 [BCE98836.1]
GT2 (12): XF11B_32810 [BCE99260.1]; XF11B_63290 [BCF02309.1]; XF11B_79290 (ExoU) [BCF03909.1]; XF11B_59200 [BCF01900.1]; XF11B_57100 [BCF01690.1]; XF11B_79300 (ExoM) [BCF03910.1]; XF11B_78820 [BCF03862.1]; XF11B_70360 [BCF03016.1]; XF11B_46820 [BCF00662.1]; XF11B_63260 [BCF02306.1]; XF11B_63300 [BCF02310.1]; XF11B_25880 [BCE98567.1]
GT4 (26): XF11B_61500 [BCF02130.1]; XF11B_66520 [BCF02632.1]; XF11B_66660 (fragment) [BCF02646.1]; XF11B_84760 (GtrA) [BCF04456.1]; XF11B_35370 [BCE99516.1]; XF11B_69620 [BCF02942.1]; XF11B_29220 [BCE98901.1]; XF11B_38220 [BCE99801.1]; XF11B_45400 [BCF00520.1]; XF11B_63400 (fragment) [BCF02320.1]; XF11B_63250 [BCF02305.1]; XF11B_38230 (fragment) [BCE99802.1]; XF11B_62740 (LpcC) [BCF02254.1]; XF11B_52820 [BCF01262.1]; XF11B_80030 [BCF03983.1]; XF11B_62460 [BCF02226.1]; XF11B_66540 [BCF02634.1]; XF11B_66810 [BCF02661.1]; XF11B_45380 [BCF00518.1]; XF11B_66600 [BCF02640.1]; XF11B_54840 [BCF01464.1]; XF11B_25080 [BCE98487.1]; XF11B_25120 [BCE98491.1]; XF11B_25090 [BCE98488.1]; XF11B_25130 [BCE98492.1]; XF11B_25060 [BCE98485.1]
GT5 (2): XF11B_29480 (Glga1) (fragment) [BCE98927.1]; XF11B_67750 (Glga2) [BCF02755.1]
GT9 (1): XF11B_62730 (RfaF) (fragment) [BCF02253.1]
GT11 (1): XF11B_63190 [BCF02299.1]
GT19 (1): XF11B_51480 (LpxB) [BCF01128.1]
GT20 (3): XF11B_20480 (fragment) [BCE98027.1]; XF11B_20490 (fragment) [BCE98028.1]; XF11B_03270 (OtsA) [BCE96306.1]
GT23 (1): XF11B_21680 (fragment) [BCE98147.1]
GT26 (1): XF11B_79330 (ExoT) [BCF03913.1]
GT28 (1): XF11B_69270 (MurG) [BCF02907.1]
GT30 (1): XF11B_78700 (KdtA) [BCF03850.1]
GT32 (1): XF11B_05080 [BCE96487.1]
GT35 (1): XF11B_84430 (GlgP) [BCF04423.1]
GT39 (1): XF11B_25480 [BCE98527.1]
GT41 (4): XF11B_59040 [BCF01884.1]; XF11B_46910 [BCF00671.1]; XF11B_46920 [BCF00672.1]; XF11B_46930 [BCF00673.1]
GT51 (5): XF11B_32710 [BCE99250.1]; XF11B_45310 (MrcA) [BCF00511.1]; XF11B_46790 [BCF00659.1]; XF11B_10000 (MtgA) [BCE96979.1]; XF11B_09640 (PbpC) [BCE96943.1]
GT119 (1): XF11B_69280 (FtsW) [BCF02908.1]
GT121 (3): XF11B_62700 [BCF02250.1]; XF11B_38290 [BCE99808.1]; XF11B_45370 [BCF00517.1]
GTnc (2): XF11B_32300 [BCE99209.1]; XF11B_26650 [BCE98644.1]
CE4 (5): XF11B_55230 [BCF01503.1]; XF11B_55220 [BCF01502.1]; XF11B_65070 [BCF02487.1]; XF11B_43540 [BCF00334.1]; XF11B_05800 [BCE96559.1]
CE8 (1): XF11B_21420 [BCE98121.1]
CE11 (1): XF11B_69190 (LpxC) (fragment) [BCF02899.1]
CBM48+GH13 (3): XF11B_70990 (GlgB) [BCF03079.1]; XF11B_71000 (GlgX) [BCF03080.1]; XF11B_71010 (fragment) [BCF03081.1]
CBM50 (1): XF11B_03660 [BCE96345.1]
CBM50+CBM50 (1): XF11B_50280 [BCF01008.1]